One subsystem of Lelliottia_amnigena_S22_bc22__testmultiplegenomes_RAST_fbamodel_SEED_model (TheMEMOLab/SalmonMicrobialGenomeAtlas_SMGA), a genome-scale metabolic model of Lelliottia amnigena: 6 reactions and 7 genes.
The model file names no subsystems; reactions are grouped by the subsystem or pathway that their identifiers have in BiGG, VMH, KEGG or MetaCyc, so a group may be only a fragment of its pathway.

reaction | equation | compartment | EC | gene rule | PMID
Biotin sulfoxide reductase | NADPH + H+ + d-biotin d-sulfoxide → H2O + NADP + BIOT | cytosol_0 | - | Lelliottia_amnigena_S22_bc22__testmultiplegenomes.RAST.CDS.2145 or Lelliottia_amnigena_S22_bc22__testmultiplegenomes.RAST.CDS.2145 | -
Biotin:CoA ligase (AMP-forming) | ATP + BIOT → PPi + Biotinyl-5-AMP | cytosol_0 | 6.2.1.11, 6.3.4.10, 6.3.4.11 | Lelliottia_amnigena_S22_bc22__testmultiplegenomes.RAST.CDS.2604 or Lelliottia_amnigena_S22_bc22__testmultiplegenomes.RAST.CDS.2605 | -
Biotinyl-5'-AMP:apo-[carboxylase] ligase (AMP-forming) | Biotinyl-5-AMP + Apo-[carboxylase] ⇌ AMP + H+ + Holo-[carboxylase] | cytosol_0 | 6.3.4.10, 6.3.4.11, 6.3.4.15 | Lelliottia_amnigena_S22_bc22__testmultiplegenomes.RAST.CDS.2605 or Lelliottia_amnigena_S22_bc22__testmultiplegenomes.RAST.CDS.2604 | -
7,8-Diaminononanoate:carbon-dioxide cyclo-ligase | ATP + CO2 + 7-8-Diaminononanoate → ADP + Phosphate + 3 H+ + Dethiobiotin | cytosol_0 | 6.3.3.3 | Lelliottia_amnigena_S22_bc22__testmultiplegenomes.RAST.CDS.993 or Lelliottia_amnigena_S22_bc22__testmultiplegenomes.RAST.CDS.155 | -
6 Carboxyhexanoyl CoA L alanine C carboxyhexanoyltransferase decarboxylating | L-Alanine + H+ + Pimeloyl-CoA → CoA + CO2 + 8-Amino-7-oxononanoate | cytosol_0 | 2.3.1.47 | Lelliottia_amnigena_S22_bc22__testmultiplegenomes.RAST.CDS.995 | -
pimelyl acyl carrier protein methyl ester hydrolase | H2O + O-[S-(6-methoxycarbonylhexanoyl)pantetheine-4'-phosphoryl]-L-serine(1-) residue ⇌ Methanol + 7-Hydroxy-7-oxoheptanoyl-[acyl-carrier protein] | cytosol_0 | 3.1.1.85 | Lelliottia_amnigena_S22_bc22__testmultiplegenomes.RAST.CDS.2737 | -

Subsystem: Biotin metabolism